MapMan bin: RNA biosynthesis > DNA-dependent RNA polymerase (Pol) complexes > Pol IV catalytic components > subunit 1
Species: Brachypodium distachyon
Database: MapMan bin assignment (PLAZA 5.0)
Identifier: 15.1.4.1
Parent bin: RNA biosynthesis > DNA-dependent RNA polymerase (Pol) complexes > Pol IV catalytic components

Genes assigned to this bin (1):
- LOC100842842 (DNA-directed RNA polymerase IV subunit 1)
